N-acetylneuraminate metabolism in Cottoperca gobio

Class: Amino-sugar metabolism. Proteins placed by automatic annotation (unreviewed entries).

Member: N-acylneuraminate cytidylyltransferase (EC 2.7.7.43). Genes: cmasa (A0A6J2RPQ2)
  an N-acylneuraminate + CTP = a CMP-N-acyl-beta-neuraminate + diphosphate [RHEA:11344]
Member: CMP-N-acetylneuraminate monooxygenase (EC 1.14.18.2). Genes: cmah (A0A6J2S5U4)
  CMP-N-acetyl-beta-neuraminate + 2 Fe(II)-[cytochrome b5] + O2 + 2 H(+) = CMP-N-glycoloyl-beta-neuraminate + 2 Fe(III)-[cytochrome b5] + H2O [RHEA:16145]
